# Fructose and mannose metabolism - Pseudoalteromonas tetraodonis
KEGG pathway ptd00051
Organism: Pseudoalteromonas tetraodonis (Prokaryotes > Bacteria > other Gammaproteobacteria > Pseudoalteromonas)
Genes are placed on KEGG's reference pathway by orthology. The organism may not use every step.
Class: Metabolism > Carbohydrate metabolism

GDP-L-Fuc biosynthesis, GDP-Man => GDP-L-Fuc (module M01016, complete in this genome):
Step 1: GDP-mannose => GDP-4-dehydro-6-deoxy-D-mannose. GDP-mannose <=> GDP-4-dehydro-6-deoxy-D-mannose + H2O (R00888, EC 4.2.1.47). Catalysed by GDPmannose 4,6-dehydratase: gmd (PTET_a0494).
Step 2: GDP-4-dehydro-6-deoxy-D-mannose => GDP-L-fucose. GDP-L-fucose + NADP+ <=> GDP-4-dehydro-6-deoxy-D-mannose + NADPH + H+ (R05692, EC 1.1.1.271). Catalysed by GDP-L-fucose synthase: fcl (PTET_a0495).

GDP-Man biosynthesis, Man => GDP-Man (module M01015, partly present):
Step 1: D-Mannose => D-Mannose 6-phosphate. Reaction R01326. No gene is listed for this step.
Step 2: D-Mannose 6-phosphate <=> D-Mannose 1-phosphate (R01818, EC 5.4.2.8). Catalysed by phosphomannomutase: manB (PTET_a0493).
Step 3: D-Mannose 1-phosphate => GDP-mannose. GTP + D-Mannose 1-phosphate <=> Diphosphate + GDP-mannose (R00885, EC 2.7.7.13). Catalysed by mannose-1-phosphate guanylyltransferase: manC (PTET_a0492).

Further reactions:
* D-Fructose => D-Fructose 6-phosphate. ATP + D-Fructose <=> ADP + D-Fructose 6-phosphate (R00760, EC 2.7.1.4). Catalysed by fructokinase: scrK (PTET_b0336).
* D-Fructose 6-phosphate => D-Fructose 1,6-bisphosphate. ATP + D-Fructose 6-phosphate <=> ADP + D-Fructose 1,6-bisphosphate (R00756, EC 2.7.1.11). Catalysed by 6-phosphofructokinase 1: pfkA (PTET_a1781).
* D-Fructose 1,6-bisphosphate => D-Fructose 6-phosphate. D-Fructose 1,6-bisphosphate + H2O <=> D-Fructose 6-phosphate + Orthophosphate (R00762, EC 3.1.3.11). Catalysed by fructose-1,6-bisphosphatase I: fbp (PTET_a0374).
* D-Fructose 1,6-bisphosphate <=> D-Glyceraldehyde 3-phosphate. D-Fructose 1,6-bisphosphate <=> Glycerone phosphate + D-Glyceraldehyde 3-phosphate (R01068, EC 4.1.2.13). Catalysed by fructose-bisphosphate aldolase, class II: fbaA (PTET_a2809).
* D-Glyceraldehyde 3-phosphate <=> Glycerone phosphate (R01015, EC 5.3.1.1). Catalysed by triosephosphate isomerase (TIM): tpiA (PTET_a2478).
* D-Fructose 1-phosphate <=> Glycerone phosphate + D-Glyceraldehyde (R02568, EC 4.1.2.13). Catalysed by fructose-bisphosphate aldolase, class II: fbaA.
* L-Fucose => L-Fucono-1,5-lactone. L-Fucose + NAD+ <=> L-Fucono-1,5-lactone + NADH + H+ (R08926, EC 1.1.1.122). Catalysed by D-threo-aldose 1-dehydrogenase: PTET_a0451.

Modules complete in this genome:
* GDP-L-Fuc biosynthesis, GDP-Man => GDP-L-Fuc (M01016)
